Pathway: Type II diabetes mellitus - Capricornis sumatraensis (Sumatran serow)
KEGG pathway csum04930
Organism: Capricornis sumatraensis (Sumatran serow) (Eukaryotes > Animals > Mammals > Artiodactyla)
The steps and any description are KEGG's general ones. This genome's genes are matched to them by orthology.
Class: Human Diseases > Endocrine and metabolic disease

Insulin resistance is strongly associated with type II diabetes. "Diabetogenic" factors including FFA, TNFalpha and cellular stress induce insulin resistance through inhibition of IRS1 functions. Serine/threonine phosphorylation, interaction with SOCS, regulation of the expression, modification of the cellular localization, and degradation represent the molecular mechanisms stimulated by them. Various kinases (ERK, JNK, IKKbeta, PKCzeta, PKCtheta and mTOR) are involved in this process. The development of type II diabetes requires impaired beta-cell function. Chronic hyperglycemia has been shown to induce multiple defects in beta-cells. Hyperglycemia has been proposed to lead to large amounts of reactive oxygen species (ROS) in beta-cells, with subsequent damage to cellular components including PDX-1. Loss of PDX-1, a critical regulator of insulin promoter activity, has also been proposed as an important mechanism leading to beta-cell dysfunction. Although there is little doubt as to the importance of genetic factors in type II diabetes, genetic analysis is difficult due to complex interaction among multiple susceptibility genes and between genetic and environmental factors. Genetic studies have therefore given very diverse results. Kir6.2 and IRS are two of the candidate genes. It is known that Kir6.2 and IRS play central roles in insulin secretion and insulin signal transmission, respectively.

[Interactions and regulation (reference wiring, genes placed by orthology)]
- ADIPOQ acts indirectly on SLC2A4.
- INS activates INSR.
- INSR activates IRS1 and IRS1 group (IRS1, IRS2, IRS4, 138075648 [IRS3]).
- INSR acts indirectly on MAPK3/MAPK1.
- IRS1 group activates PIK3CB group (PIK3CB, PIK3CA, PIK3CD, PIK3R3, PIK3R2, PIK3R1).
- PIK3CB group acts indirectly on SLC2A4, MTOR and PRKCZ.
- PRKCZ inhibits IRS1 group by phosphorylation.
- MTOR inhibits IRS1 group by phosphorylation.
- IRS1 activates PIK3CB group.
- MAPK3/MAPK1 acts indirectly on IRS1 group.
- TNF acts indirectly on IKBKB, MAPK10/MAPK9/MAPK8 and MTOR.
- MAPK10/MAPK9/MAPK8 inhibits IRS1 group by phosphorylation.
- MAPK10/MAPK9/MAPK8 is linked to Fatty acid (relation type not given).
- IKBKB inhibits IRS1 group by phosphorylation.
- IKBKB is linked to Fatty acid (relation type not given).
- SOCS1 group (SOCS1, SOCS2, SOCS3, SOCS4) inhibits IRS1 group and INSR.
- PRKCE/PRKCD inhibits IRS1 group by phosphorylation.
- PRKCE/PRKCD is linked to D-Glucose (relation type not given).
- PDX1 induces expression of INS.
- ABCC8 is linked to ATP (relation type not given).
- ABCC8 acts indirectly on CACNA1A group (CACNA1A, CACNA1B, CACNA1C, CACNA1D, CACNA1E, CACNA1G).
- CACNA1A group is linked to INS via Calcium cation.
- KCNJ11 is linked to ATP and Potassium cation (relation type not given).
- KCNJ11 acts indirectly on CACNA1A group.
- MAFA induces expression of INS.
- SLC2A2 is linked to D-Glucose (relation type not given).
- HK2 group (HK2, HK3, HK1, HKDC1, GCK) is linked to D-Glucose (relation type not given).
- HK2 group acts indirectly on PKM/PKLR.
- PKM/PKLR is linked to Pyruvate (relation type not given).

[Genes]
- HK2 (138084267): hexokinase [K00844; EC 2.7.1.1]
- HK3 (138085367): hexokinase [K00844; EC 2.7.1.1]
- HK1 (138087353): hexokinase [K00844; EC 2.7.1.1]
- HKDC1 (138087731): hexokinase [K00844; EC 2.7.1.1]
- PKM (138074135): pyruvate kinase [K00873; EC 2.7.1.40]
- PIK3CB (138077632): phosphatidylinositol-4,5-bisphosphate 3-kinase catalytic subunit alpha/beta/delta [K00922; EC 2.7.1.153]
- PIK3CA (138078664): phosphatidylinositol-4,5-bisphosphate 3-kinase catalytic subunit alpha/beta/delta [K00922; EC 2.7.1.153]
- PIK3CD (138090579): phosphatidylinositol-4,5-bisphosphate 3-kinase catalytic subunit alpha/beta/delta [K00922; EC 2.7.1.153]
- PIK3R3 (138072990): phosphoinositide-3-kinase regulatory subunit alpha/beta/delta [K02649]
- PIK3R2 (138085299): phosphoinositide-3-kinase regulatory subunit alpha/beta/delta [K02649]
- PIK3R1 (138094606): phosphoinositide-3-kinase regulatory subunit alpha/beta/delta [K02649]
- TNF (138069470): tumor necrosis factor superfamily, member 2 [K03156]
- CACNA1A (138086152): voltage-dependent calcium channel P/Q type alpha-1A [K04344]
- MAPK3 (138075362): mitogen-activated protein kinase 1/3 [K04371; EC 2.7.11.24]
- MAPK1 (138093481): mitogen-activated protein kinase 1/3 [K04371; EC 2.7.11.24]
- MAPK10 (138081771): mitogen-activated protein kinase 8/9/10 (c-Jun N-terminal kinase) [K04440; EC 2.7.11.24]
- MAPK9 (138085763): mitogen-activated protein kinase 8/9/10 (c-Jun N-terminal kinase) [K04440; EC 2.7.11.24]
- MAPK8 (138087827): mitogen-activated protein kinase 8/9/10 (c-Jun N-terminal kinase) [K04440; EC 2.7.11.24]
- INS (138082779): insulin [K04526]
- INSR (138086540): insulin receptor [K04527; EC 2.7.10.1]
- SOCS1 (138077134): suppressor of cytokine signaling 1 [K04694]
- SOCS2 (138078263): suppressor of cytokine signaling 2 [K04695]
- SOCS3 (138083272): suppressor of cytokine signaling 3 [K04696]
- SOCS4 (138073864): suppressor of cytokine signaling 4 [K04697]
- CACNA1B (138085189): voltage-dependent calcium channel N type alpha-1B [K04849]
- CACNA1C (138078794): voltage-dependent calcium channel L type alpha-1C [K04850]
- CACNA1D (138087199): voltage-dependent calcium channel L type alpha-1D [K04851]
- CACNA1E (138090373): voltage-dependent calcium channel R type alpha-1E [K04852]
- CACNA1G (138084001): voltage-dependent calcium channel T type alpha-1G [K04854]
- KCNJ11 (138092959): potassium inwardly-rectifying channel subfamily J member 11 [K05004]
- ABCC8 (138093197): ATP-binding cassette subfamily C (CFTR/MRP) member 8 [K05032]
- PRKCD (138087024): novel protein kinase C delta type [K06068; EC 2.7.11.13]
- IRS2 (138089251): insulin receptor substrate 2 [K07187]
- SLC2A4 (138084727): MFS transporter, SP family, solute carrier family 2 (facilitated glucose transporter), member 4 [K07191]
- MTOR (138090571): serine/threonine-protein kinase mTOR [K07203; EC 2.7.11.1]
- IKBKB (138077783): inhibitor of nuclear factor kappa-B kinase subunit beta [K07209; EC 2.7.11.10]
- ADIPOQ (138090515): adiponectin [K07296]
- SLC2A2 (138096822): MFS transporter, SP family, solute carrier family 2 (facilitated glucose transporter), member 2 [K07593]
- PDX1 (138089281): insulin promoter factor 1 [K07594]
- MAFA (138088473): transcription factor MAFA [K07595]
- PKLR (138073081): pyruvate kinase isozymes R/L [K12406; EC 2.7.1.40]
- GCK (138079720): glucokinase [K12407; EC 2.7.1.2]
- IRS1 (138075970): insulin receptor substrate 1 [K16172]
- 138075648: insulin receptor substrate 3 [K17445]
- IRS4 (138070692): insulin receptor substrate 4 [K17446]
- PRKCE (138091011): novel protein kinase C epsilon type [K18050; EC 2.7.11.13]
- PRKCZ (138090355): atypical protein kinase C zeta type [K18952; EC 2.7.11.13]
